iYLI647 (YeastsModels): Porphyrin and Chlorophyll Metabolism
Organism: Yarrowia lipolytica CLIB122
9 reactions and 9 genes.

1. 5 aminolevulinate synthase (ALASm), EC 2.3.1.37
   H + Succinyl_CoA + Glycine -> 5 Amino 4 oxopentanoate + Coenzyme_A + CO2  (mitochondrion)
   Genes: YALI0C06083g

2. porphobilinogen synthase (PPBNGS), EC 4.2.1.24
   2 5 Amino 4 oxopentanoate -> 2 H2O + H + Porphobilinogen  (cytoplasm)
   Genes: YALI0F20790g

3. hydroxymethylbilane synthase (HMBS), EC 2.5.1.61, 4.3.1.8
   H2O + 4 Porphobilinogen -> 4 Ammonium + Hydroxymethylbilane  (cytoplasm)
   Genes: YALI0F26609g

4. uroporphyrinogen III synthase (UPP3S), EC 4.2.1.75
   Hydroxymethylbilane -> H2O + Uroporphyrinogen_III  (cytoplasm)
   Genes: YALI0F09449g

5. uroporphyrinogen methyltransferase (UPP3MT), EC 2.1.1.107
   2 S Adenosyl L methionine + Uroporphyrinogen_III -> H + 2 S Adenosyl L homocysteine + dihydrosirohydrochlorin  (cytoplasm)
   Genes: YALI0A01133g

6. uroporphyrinogen decarboxylase uroporphyrinogen III (UPPDC1), EC 4.1.1.37
   4 H + Uroporphyrinogen_III -> 4 CO2 + Coproporphyrinogen_III  (cytoplasm)
   Genes: YALI0C01716g

7. coproporphyrinogen oxidase O2 required (CPPPGO), EC 1.3.3.3
   2 H + O2 + Coproporphyrinogen_III -> 2 H2O + 2 CO2 + Protoporphyrinogen_IX  (cytoplasm)
   Genes: YALI0E29975g

8. protoporphyrinogen oxidase mitochondrial (PPPGOm), EC 1.3.3.4
   3 O2 + 2 Protoporphyrinogen_IX -> 6 H2O + 2 Protoporphyrin  (mitochondrion)
   Genes: YALI0D23331g

9. Ferrochelatase mitochondrial (FCLTm), EC 4.99.1.1
   Fe2 + Protoporphyrin -> 2 H + Protoheme  (mitochondrion)
   Genes: YALI0F19470g